Organism: Enterococcus hirae ATCC 9790. Proteins placed by automatic annotation (unreviewed entries).

Member: glycerol-3-phosphate dehydrogenase [NAD(P)(+)] (EC 1.1.1.94); glycerol-3-phosphate dehydrogenase (NAD(+)) (EC 1.1.1.8). Genes: gpsA1 (EHR_07470, I6S172), gpsA2 (EHR_08700, I6T7C4)
  sn-glycerol 3-phosphate + NAD(+) = dihydroxyacetone phosphate + NADH + H(+) [RHEA:11092]
  sn-glycerol 3-phosphate + NADP(+) = dihydroxyacetone phosphate + NADPH + H(+) [RHEA:11096]

Pathway: glycerophospholipid metabolism (membrane lipid metabolism) in Enterococcus hirae ATCC 9790.
